Protein translocation > peroxisome > importomer translocation system
Miscanthus sinensis, MapMan bin assignment (PLAZA 5.0)

Identifier: 23.4.1
Parent bin: Protein translocation > peroxisome
Child terms with annotated genes: Protein translocation > peroxisome > importomer translocation system > cargo-receptor system (4); Protein translocation > peroxisome > importomer translocation system > cargo-receptor docking complex (9); Protein translocation > peroxisome > importomer translocation system > receptor monoubiquitination system (9); Protein translocation > peroxisome > importomer translocation system > receptor polyubiquitination system (7); Protein translocation > peroxisome > importomer translocation system > receptor export system (9)

Protein translocation > peroxisome > importomer translocation system > cargo-receptor system (4):
Misin07G222500, Misin08G101900, Misin13G190100, Misin07G099500

Protein translocation > peroxisome > importomer translocation system > cargo-receptor docking complex (9):
Misin17G253600, Misin05G097000, MisinT144800, Misin06G053200, Misin04G029800, Misin17G000600, MisinT008400, Misin16G237900, Misin01G058400

Protein translocation > peroxisome > importomer translocation system > receptor monoubiquitination system (9):
- Misin01G206000
- Misin02G190400
- Misin07G419000
- Misin08G213000
- Misin11G246200
- Misin12G228100
- Misin12G231500
- Misin12G271400
- Misin16G092400

Protein translocation > peroxisome > importomer translocation system > receptor polyubiquitination system (7):
Misin02G441000, Misin04G348900, Misin04G352100, Misin07G400400, Misin14G159200, Misin15G189300, MisinT182300

Protein translocation > peroxisome > importomer translocation system > receptor export system (9):
- Misin02G251900
- Misin07G267900
- Misin19G231300
- Misin13G151000
- Misin12G203700
- Misin18G255500
- Misin19G234200
- Misin19G231500
- Misin11G213800
